LPS lipid A biosynthesis in Thalassovita gelatinovora

Class: Bacterial outer membrane biogenesis. Proteins placed by automatic annotation (unreviewed entries).

Member: glucosamine-1-phosphate N-acetyltransferase (EC 2.3.1.157); UDP-N-acetylglucosamine diphosphorylase (EC 2.7.7.23). Genes: glmU (TG4357_02735, A0A0P1FG25)
  alpha-D-glucosamine 1-phosphate + acetyl-CoA = N-acetyl-alpha-D-glucosamine 1-phosphate + CoA + H(+) [RHEA:13725]
  N-acetyl-alpha-D-glucosamine 1-phosphate + UTP + H(+) = UDP-N-acetyl-alpha-D-glucosamine + diphosphate [RHEA:13509]
Member: UDP-3-O-(3-hydroxymyristoyl)glucosamine N-acyltransferase (EC 2.3.1.191). Genes: lpxD (TG4357_00320, A0A0P1F564)
  a UDP-3-O-[(3R)-3-hydroxyacyl]-alpha-D-glucosamine + a (3R)-hydroxyacyl-[ACP] = a UDP-2-N,3-O-bis[(3R)-3-hydroxyacyl]-alpha-D-glucosamine + holo-[ACP] + H(+) [RHEA:53836]
